Organism: Salvia bowleyana
Source: MapMan bin assignment (PLAZA 5.0)

Genes assigned to this bin (1):
- SalBow4G0699

MapMan bin: RNA processing > pre-mRNA splicing > U6-associated LSm accessory ribonucleoprotein complex > component LSm7
Identifier: 16.2.3.7
Parent bin: RNA processing > pre-mRNA splicing > U6-associated LSm accessory ribonucleoprotein complex
